One subsystem of Path2Models BMID000000142840, a genome-scale metabolic model of Puccinia graminis f. sp. tritici (strain CRL 75-36-700-3 / race SCCL): 38 reactions and 30 genes.
The model assigns no subsystems; reactions are grouped by the KEGG pathway of their KEGG reaction, so a group may be only a fragment of its pathway. Arrows are two-way because the pipeline did not curate directions.

- D-fructofuranose 1,6-bisphosphate(4-) <=> D-glyceraldehyde 3-phosphate + glycerone phosphate in the intracellular. D-fructose-1,6-bisphosphate D-glyceraldehyde-3-phosphate-lyase (glycerone-phosphate-forming) (EC 4.1.2.13), encoded by PGTG_01136.
- H(+) + NADH(2-) + 3-phosphonato-D-glyceroyl phosphate(4-) <=> D-glyceraldehyde 3-phosphate + NAD(+) + phosphate in the intracellular. D-glyceraldehyde-3-phosphate:NAD+ oxidoreductase (phosphorylating) (EC 1.2.1.12, 1.2.1.13, 1.2.1.59), encoded by PGTG_04956.
- glycerone phosphate <=> D-glyceraldehyde 3-phosphate in the intracellular. D-glyceraldehyde-3-phosphate aldose-ketose-isomerase (EC 5.3.1.1), encoded by PGTG_00038.
- H(+) + 3-phosphonato-D-glyceroyl phosphate(4-) + NADPH <=> NADP(+) + D-glyceraldehyde 3-phosphate + phosphate in the intracellular. D-glyceraldehyde-3-phosphate:NADP+ oxidoreductase (phosphorylating) (EC 1.2.1.13, 1.2.1.59), encoded by PGTG_04956.
- H(+) + NADPH + acetaldehyde <=> ethanol + NADP(+) in the intracellular. Ethanol:NADP+ oxidoreductase (EC 1.1.1.1, 1.1.1.184, 1.1.1.191, 1.1.1.2, 1.1.1.21, 1.1.1.215, 1.1.1.263, 1.1.1.265, 1.1.1.283, 1.1.1.71, 1.1.1.72, 1.1.1.79, 1.1.1.91), encoded by PGTG_05657.
- H(+) + NADH(2-) + acetaldehyde <=> ethanol + NAD(+) in the intracellular. ethanol:NAD+ oxidoreductase (EC 1.1.1.1, 1.1.1.6, 1.1.1.71, 1.1.1.78), encoded by PGTG_05657.
- 2 H(+) + 2 ferrocytochrome c + acetaldehyde <=> 2 ferricytochrome c + ethanol in the intracellular. ethanol:cytochrome c oxidoreductase (EC 1.1.2.8), encoded by PGTG_05657.
- 2 H(+) + 2 a reduced cytochrome cL + acetaldehyde <=> ethanol + 2 Cytochrome cL in the intracellular. ethanol:cytochrome c oxidoreductase (EC 1.1.2.7), encoded by PGTG_05657.
- H(+) + NADH(2-) + Enzyme N6-(lipoyl)lysine <=> dihydrolipoylprotein + NAD(+) in the intracellular. enzyme N6-(dihydrolipoyl)lysine:NAD+ oxidoreductase (EC 1.8.1.4), encoded by PGTG_07188 or PGTG_02140 or PGTG_01245 or PGTG_08556 or PGTG_17722 or PGTG_18746.
- dihydrolipoylprotein + acetyl-CoA(4-) <=> CoA + [Dihydrolipoyllysine-residue acetyltransferase] S-acetyldihydrolipoyllysine in the intracellular. acetyl-CoA:enzyme N6-(dihydrolipoyl)lysine S-acetyltransferase (EC 2.3.1.12), encoded by PGTG_18746 or PGTG_07188.
- H(+) + [Dihydrolipoyllysine-residue acetyltransferase] S-acetyldihydrolipoyllysine + Thiamine diphosphate <=> 2-Hydroxyethyl-ThPP + Enzyme N6-(lipoyl)lysine in the intracellular. R03270 (EC 1.2.4.1), encoded by PGTG_07188 or PGTG_18746.
- H(+) + H(+) + pyruvate + Thiamine diphosphate <=> CO(2) + 2-Hydroxyethyl-ThPP in the intracellular. pyruvate:thiamin diphosphate acetaldehydetransferase (decarboxylating) (EC 1.2.4.1, 2.2.1.6, 4.1.1.1), encoded by PGTG_04994 or PGTG_07188 or PGTG_18746.
- CO(2) + ADP + phosphoenolpyruvate <=> ATP + oxaloacetate in the intracellular. ATP:oxaloacetate carboxy-lyase (transphosphorylating;phosphoenolpyruvate-forming) (EC 4.1.1.49), encoded by PGTG_18873.
- H(+) + oxaloacetate + GTP <=> CO(2) + GDP(2-) + phosphoenolpyruvate in the intracellular. GTP:oxaloacetate carboxy-lyase (adding GTP;phosphoenolpyruvate-forming) (EC 4.1.1.32), encoded by PGTG_18873.
- H(+) + CO(2) + reduced ferredoxin + acetyl-CoA(4-) <=> CoA + oxidized ferredoxin + pyruvate in the intracellular. pyruvate:ferredoxin 2-oxidoreductase (CoA-acetylating) (EC 1.2.7.-, 1.2.7.1), encoded by PGTG_07188 or PGTG_18746.
- pyruvate + ATP <=> H(+) + ADP + phosphoenolpyruvate in the intracellular. ATP:pyruvate 2-O-phosphotransferase (EC 2.7.1.40), encoded by PGTG_16473 or PGTG_04663.
- H2O + phosphoenolpyruvate <=> 2-phospho-D-glycerate in the intracellular. 2-phospho-D-glycerate hydro-lyase (phosphoenolpyruvate-forming) (EC 4.2.1.11), encoded by PGTG_14903.
- 3-phospho-D-glycerate <=> 2-phospho-D-glycerate in the intracellular. 2-Phospho-D-glycerate 2,3-phosphomutase (EC 5.4.2.1, 5.4.2.4), encoded by PGTG_09005 or PGTG_13894 or PGTG_14480 or PGTG_16999.
- H(+) + CO(2) + phosphoenolpyruvate + IDP <=> ITP(3-) + oxaloacetate in the intracellular. ITP:oxaloacetate carboxy-lyase (adding ITP; phosphoenolpyruvate-forming) (EC 4.1.1.32, 4.1.1.49), encoded by PGTG_18873.
- H(+) + NADH(2-) + pyruvate <=> (S)-lactate + NAD(+) in the intracellular. (S)-Lactate:NAD+ oxidoreductase (EC 1.1.1.27), encoded by PGTG_05761.
- H(+) + D-fructofuranose 1,6-bisphosphate(4-) + ADP <=> ATP + beta-D-fructofuranose 6-phosphate(2-) in the intracellular. ATP:D-fructose-6-phosphate 1-phosphotransferase (EC 2.7.1.11), encoded by PGTG_05736 or PGTG_04973.
- H2O + D-fructofuranose 1,6-bisphosphate(4-) <=> beta-D-fructofuranose 6-phosphate(2-) + phosphate in the intracellular. D-Fructose-1,6-bisphosphate 1-phosphohydrolase (EC 3.1.3.11), encoded by PGTG_04973 or PGTG_05736.
- beta-D-fructofuranose 6-phosphate(2-) <=> alpha-D-glucose 6-phosphate(2-) in the intracellular. alpha-D-Glucose 6-phosphate ketol-isomerase (EC 5.3.1.9), encoded by PGTG_07534.
- alpha-D-glucose 6-phosphate(2-) <=> alpha-D-glucose 1-phosphate(2-) in the intracellular. alpha-D-Glucose 1-phosphate 1,6-phosphomutase (EC 5.4.2.10, 5.4.2.2, 5.4.2.5, 5.4.2.6, 5.4.2.8), encoded by PGTG_06082.
- alpha-D-glucose 6-phosphate(2-) <=> beta-D-glucose 6-phosphate(2-) in the intracellular. alpha-D-Glucose 6-phosphate ketol-isomerase (EC 5.1.3.15, 5.3.1.9), encoded by PGTG_07534 or PGTG_05095.
- beta-D-fructofuranose 6-phosphate(2-) <=> beta-D-glucose 6-phosphate(2-) in the intracellular. D-glucose-6-phosphate aldose-ketose-isomerase (EC 5.3.1.9), encoded by PGTG_07534.
- H(+) + beta-D-glucose 6-phosphate(2-) + ADP <=> beta-D-glucose + ATP in the intracellular. ATP:beta-D-glucose 6-phosphotransferase (EC 2.7.1.1, 2.7.1.2), encoded by PGTG_18333 or PGTG_20026.
- beta-D-glucose <=> alpha-D-glucose in the intracellular. D-glucose 1-epimerase (EC 5.1.3.3), encoded by PGTG_14634.
- H(+) + alpha-D-glucose 6-phosphate(2-) + ADP <=> ATP + alpha-D-glucose in the intracellular. ATP:alpha-D-glucose 6-phosphotransferase (EC 2.7.1.1, 2.7.1.2), encoded by PGTG_18333 or PGTG_20026.
- H2O + alpha-D-glucose 6-phosphate(2-) <=> phosphate + alpha-D-glucose in the intracellular. alpha-D-Glucose 6-phosphate phosphohydrolase (EC 3.1.3.9), encoded by PGTG_18333 or PGTG_20026.
- an oligophosphate + alpha-D-glucose <=> an oligophosphate + alpha-D-glucose 6-phosphate(2-) in the intracellular. Polyphosphate:D-glucose 6-phosphotransferase (EC 2.7.1.63), encoded by PGTG_18333 or PGTG_20026.
- beta-D-glucose + an oligophosphate <=> an oligophosphate + beta-D-glucose 6-phosphate(2-) in the intracellular. Polyphosphate:D-glucose 6-phosphotransferase (EC 2.7.1.63), encoded by PGTG_18333 or PGTG_20026.
- H(+) + AMP + beta-D-glucose 6-phosphate(2-) <=> beta-D-glucose + ADP in the intracellular. ADP:D-glucose 6-phosphotransferase (EC 2.7.1.147), encoded by PGTG_18333 or PGTG_20026.
- H(+) + AMP + alpha-D-glucose 6-phosphate(2-) <=> ADP + alpha-D-glucose in the intracellular. ADP:D-glucose 6-phosphotransferase (EC 2.7.1.147), encoded by PGTG_18333 or PGTG_20026.
- H(+) + AMP + D-fructofuranose 1,6-bisphosphate(4-) <=> ADP + beta-D-fructofuranose 6-phosphate(2-) in the intracellular. ADP:D-fructose-6-phosphate 1-phosphotransferase (EC 2.7.1.146), encoded by PGTG_04973 or PGTG_05736.
- 3-phosphonato-D-glyceroyl phosphate(4-) + ADP <=> 3-phospho-D-glycerate + ATP in the intracellular. ATP:3-phospho-D-glycerate 1-phosphotransferase (EC 2.7.2.3), encoded by PGTG_17029.
- diphosphate(3-) + AMP + acetyl-CoA(4-) <=> CoA + acetate + ATP in the intracellular. Acetate:CoA ligase (AMP-forming) (EC 6.2.1.1), encoded by PGTG_00847.
- CoA + acetate + ATP <=> acetyl-CoA(4-) + ADP + phosphate in the intracellular. Acetate:CoA ligase (ADP-forming) (EC 6.2.1.13), encoded by PGTG_00847.

Subsystem: Glycolysis / Gluconeogenesis